Organism: Vaccinium macrocarpon
Source: MapMan bin assignment (PLAZA 5.0)

COP9 signalosome complex (11):
vmacro21627, vmacro04105, vmacro01979, vmacro13493, vmacro21057, vmacro20965, vmacro09793, vmacro05936, vmacro13332, vmacro14282, vmacro01793

Deneddylase activities (5):
vmacro14781, vmacro02855, vmacro14479, vmacro00025, vmacro00024

MapMan bin: Protein homeostasis > ubiquitin-proteasome system > ubiquitin-fold protein deconjugation > RUB deconjugation
Identifier: 19.2.3.3
Parent bin: Protein homeostasis > ubiquitin-proteasome system > ubiquitin-fold protein deconjugation
Child terms with annotated genes: Protein homeostasis > ubiquitin-proteasome system > ubiquitin-fold protein deconjugation > RUB deconjugation > COP9 signalosome complex (11); Protein homeostasis > ubiquitin-proteasome system > ubiquitin-fold protein deconjugation > RUB deconjugation > deneddylase activities (5)
